FAD biosynthesis in Cryobacterium cryoconiti

Class: Cofactor biosynthesis. Proteins placed by automatic annotation (unreviewed entries).

Sub-pathway: FAD from FMN
Step 1 of 1: FAD synthase (EC 2.7.7.2); riboflavin kinase (EC 2.7.1.26). Genes: E3T49_11430 (A0A4Y8JTH9)
  FMN + ATP + H(+) = FAD + diphosphate [RHEA:17237]
  riboflavin + ATP = FMN + ADP + H(+) [RHEA:14357]
